Glycerol degradation via glycerol kinase pathway in Nocardioides immobilis

Class: Polyol metabolism. Proteins placed by automatic annotation (unreviewed entries).

Sub-pathway: sn-glycerol 3-phosphate from glycerol
Step 1 of 1: glycerol kinase (EC 2.7.1.30). Genes: glpK (D0Z08_18865, A0A417XYX0)
  glycerol + ATP = sn-glycerol 3-phosphate + ADP + H(+) [RHEA:21644]
